Selenocompound metabolism - Nocardia nova
KEGG pathway nno00450
Organism: Nocardia nova (Prokaryotes > Bacteria > Actinomycetota > Nocardia)
Genes are placed on KEGG's reference pathway by orthology. The organism may not use every step.
Class: Metabolism > Metabolism of other amino acids

[Reactions]
  L-Selenocysteine => L-Alanine + Hydrogen selenide. L-Selenocysteine + Reduced acceptor <=> Hydrogen selenide + L-Alanine + Acceptor (R03599, EC 4.4.1.16). Catalysed by cysteine desulfurase / selenocysteine lyase: NONO_c40630, sufS (NONO_c44320), egtE (NONO_c66380).
  Selenate => Adenylyl selenate. ATP + Selenate <=> Diphosphate + Adenylyl selenate (R04929, EC 2.7.7.4). Catalysed by bifunctional enzyme CysN/CysC: cysNC1 (NONO_c23140); sulfate adenylyltransferase subunit 1: cysNC2 (NONO_c58350); sulfate adenylyltransferase subunit 2: cysD1 (NONO_c23130), cysD2 (NONO_c58340).
  L-Selenocysteine => L-Selenocystathionine. O-Phosphorylhomoserine + L-Selenocysteine <=> L-Selenocystathionine + Orthophosphate (R04944, EC 2.5.1.48). Catalysed by cystathionine gamma-synthase: metB (NONO_c65670).
  Selenohomocysteine => L-Selenomethionine. Selenohomocysteine + 5-Methyltetrahydropteroyltri-L-glutamate <=> L-Selenomethionine + Tetrahydropteroyltri-L-glutamate (R09365, EC 2.1.1.13, 2.1.1.14). Catalysed by 5-methyltetrahydrofolate--homocysteine methyltransferase: metH (NONO_c33830); 5-methyltetrahydropteroyltriglutamate--homocysteine methyltransferase: metE1 (NONO_c56540), metE2 (NONO_c70940).
  L-Selenomethionine => Selenomethionyl-tRNA(Met). ATP + L-Selenomethionine + tRNA(Met) <=> AMP + Diphosphate + Selenomethionyl-tRNA(Met) (R04773, EC 6.1.1.10). Catalysed by methionyl-tRNA synthetase: metG (NONO_c66640).
  L-Selenocysteine => L-Selenocystathionine. O-Succinyl-L-homoserine + L-Selenocysteine <=> L-Selenocystathionine + Succinate (R04946, EC 2.5.1.48). Catalysed by cystathionine gamma-synthase: metB.
  Selenite => Hydrogen selenide. Hydrogen selenide + 3 NADP+ + 3 H2O <=> Selenite + 3 NADPH + 5 H+ (R03596, EC 1.8.1.9). Catalysed by thioredoxin reductase (NADPH): trxB (NONO_c76350), NONO_c71480.
  Methylselenic acid => Methaneselenol. 2 NADPH + 2 H+ + Methylselenic acid <=> 2 NADP+ + 2 H2O + Methaneselenol (R09372, EC 1.8.1.9). Catalysed by thioredoxin reductase (NADPH): trxB, NONO_c71480.
